676739616 targets
Sisymbrium irio, PlantRegMap

Method: promoter scan with the factor's binding motif, no further support

Genes with the motif in their promoter (700):
676739532, 676739048, 676779626, 676792506, 676782228, 676721398, 676749062, 676792736, 676754972, 676761070, 676742678, 676739838, 676780494, 676785448, 676709172, 676715640, 676709942, 676740048, 676776440, 676780046, 676711226, 676759840, 676785948, 676720848, 676725826,
676735942, 676749116, 676769720, 676750794, 676777598, 676735108, 676704516, 676739460, 676701928, 676768300, 676783666, 676699900, 676778074, 676735292, 676702372, 676795036, 676707082, 676744788, 676777014, 676758068, 676715650, 676717584, 676742600, 676773908, 676740274,
676729888, 676729664, 676713746, 676768744, 676713750, 676793838, 676790212, 676756108, 676734434, 676703376, 676750276, 676789786, 676701552, 676746778, 676770984, 676794090, 676741266, 676706024, 676778844, 676759360, 676766170, 676726712, 676729086, 676722684, 676707732,
676790818, 676764196, 676724514, 676711166, 676700884, 676783100, 676736180, 676738638, 676753696, 676784016, 676707444, 676792428, 676700480, 676791694, 676768056, 676712672, 676790556, 676759464, 676697736, 676731766, 676714260, 676766586, 676731952, 676758460, 676783156,
676749100, 676722366, 676704702, 676707270, 676766822, 676774016, 676696390, 676752526, 676713004, 676736876, 676753246, 676794498, 676794268, 676711160, 676725482, 676759722, 676730718, 676762084, 676767108, 676759956, 676728820, 676729720, 676738078, 676746512, 676711498,
676759702, 676757650, 676760736, 676701474, 676779672, 676702800, 676733546, 676762780, 676774270, 676757814, 676700954, 676747812, 676728592, 676730634, 676733060, 676751564, 676721316, 676702738, 676783982, 676720100, 676794960, 676703610, 676733522, 676792138, 676766158,
676794928, 676771254, 676739050, 676735442, 676783800, 676771186, 676715512, 676720366, 676758622, 676770488, 676730496, 676785002, 676779238, 676790506, 676716592, 676779136, 676786732, 676718016, 676781612, 676736054, 676711588, 676766826, 676785920, 676723570, 676769240,
676769786, 676746620, 676730230, 676702590, 676760172, 676747012, 676735566, 676728180, 676769676, 676734400, 676794170, 676731936, 676706926, 676713298, 676728680, 676793232, 676751826, 676777596, 676702828, 676750594, 676749258, 676775198, 676725214, 676792864, 676704002,
676717684, 676779010, 676719194, 676745786, 676735812, 676736334, 676704172, 676727168, 676747084, 676729676, 676742626, 676777718, 676770688, 676767158, 676732774, 676785884, 676761418, 676746986, 676699192, 676763436, 676758554, 676772636, 676783190, 676791916, 676726538,
676793614, 676716028, 676739424, 676777342, 676699774, 676707378, 676790580, 676710486, 676775092, 676734158, 676701656, 676707752, 676775496, 676746484, 676737524, 676791914, 676775384, 676721664, 676706276, 676740182, 676764558, 676770464, 676702292, 676738506, 676715250,
676703996, 676750996, 676757676, 676697284, 676718008, 676775262, 676727892, 676708724, 676702100, 676788656, 676764116, 676792816, 676711986, 676769212, 676731976, 676755810, 676752778, 676776780, 676747010, 676769914, 676785518, 676783878, 676728864, 676740602, 676704622,
676722306, 676703104, 676739428, 676724612, 676765576, 676746656, 676722870, 676704866, 676792060, 676730226, 676730070, 676778524, 676713618, 676761194, 676789470, 676786894, 676778866, 676748630, 676779134, 676766362, 676795012, 676751514, 676754720, 676733520, 676735634,
676785898, 676723184, 676735244, 676736688, 676759506, 676728866, 676749892, 676749104, 676729094, 676718294, 676763520, 676788848, 676783124, 676750792, 676721826, 676709532, 676787000, 676728792, 676764208, 676703848, 676788006, 676708922, 676700870, 676755174, 676701860,
676784946, 676759606, 676710900, 676740386, 676717508, 676763850, 676751808, 676718360, 676784204, 676785906, 676775114, 676708070, 676708330, 676713672, 676758734, 676774466, 676746560, 676765466, 676788402, 676709452, 676770154, 676733820, 676774468, 676768130, 676782286,
676767192, 676705438, 676766918, 676791746, 676724738, 676794132, 676735542, 676775622, 676769592, 676696658, 676778332, 676738232, 676725738, 676770806, 676718828, 676744298, 676744722, 676707298, 676788252, 676776848, 676760378, 676764498, 676722568, 676763538, 676726348,
676727366, 676759654, 676736222, 676724774, 676743770, 676783192, 676759494, 676767970, 676780362, 676747132, 676745670, 676778122, 676757802, 676711842, 676708626, 676786602, 676748984, 676695378, 676769028, 676786740, 676699458, 676748480, 676762750, 676705350, 676778068,
676749064, 676725620, 676783644, 676704714, 676703170, 676745448, 676786520, 676742826, 676794850, 676719098, 676764784, 676724108, 676739078, 676749650, 676769966, 676780500, 676719246, 676761994, 676750830, 676775870, 676761412, 676712302, 676761872, 676707624, 676779012,
676772968, 676780014, 676753350, 676744984, 676698148, 676700430, 676719214, 676738514, 676785908, 676719158, 676755576, 676771256, 676726040, 676705388, 676794788, 676722840, 676775152, 676765842, 676762544, 676764510, 676704302, 676792314, 676698642, 676711028, 676781082,
676713068, 676775382, 676754646, 676747440, 676706570, 676769732, 676716030, 676743752, 676754906, 676743322, 676775402, 676730008, 676793546, 676736454, 676768596, 676713376, 676786586, 676775132, 676766044, 676750488, 676723028, 676733532, 676773196, 676756510, 676761762,
676702182, 676788992, 676725414, 676793182, 676708336, 676702116, 676768982, 676736898, 676774912, 676748064, 676781614, 676750354, 676739842, 676700642, 676762416, 676737476, 676768188, 676771432, 676791170, 676781874, 676758794, 676764546, 676783762, 676766606, 676778376,
676746880, 676718508, 676767390, 676784912, 676708310, 676737888, 676771246, 676781748, 676777606, 676776826, 676736256, 676764696, 676791578, 676703258, 676762642, 676723892, 676724924, 676750710, 676710730, 676711862, 676731424, 676750942, 676783802, 676761562, 676735336,
676776396, 676702320, 676769996, 676707632, 676709026, 676766914, 676785496, 676732298, 676777906, 676771438, 676717400, 676748474, 676722866, 676764532, 676778888, 676718610, 676778070, 676767038, 676772608, 676754178, 676759504, 676782858, 676728946, 676782792, 676747454,
676771958, 676704690, 676754798, 676778072, 676750806, 676748222, 676719978, 676739502, 676729882, 676757960, 676740434, 676780962, 676733862, 676752448, 676779762, 676791572, 676765236, 676758718, 676738644, 676704582, 676764656, 676789876, 676711906, 676745680, 676758576,
676702232, 676720884, 676779624, 676735574, 676698808, 676766936, 676752146, 676746894, 676759944, 676701452, 676768490, 676770804, 676769894, 676719716, 676712774, 676769330, 676735736, 676766046, 676717054, 676728110, 676702066, 676707794, 676739766, 676761130, 676780396,
676791740, 676747434, 676786998, 676764364, 676774742, 676784750, 676790906, 676745836, 676707662, 676721684, 676704912, 676755746, 676769200, 676785328, 676783478, 676740672, 676731700, 676770898, 676699166, 676728152, 676786738, 676758568, 676711500, 676746138, 676736250,
676772894, 676777242, 676763228, 676766938, 676708404, 676789910, 676745672, 676761904, 676728786, 676748806, 676761826, 676737902, 676787264, 676766468, 676759512, 676790116, 676731840, 676774220, 676755376, 676792600, 676721254, 676736194, 676740990, 676761866, 676754114,
676773018, 676753020, 676740534, 676785040, 676768424, 676770194, 676743556, 676756620, 676722122, 676711710, 676779860, 676739426, 676702984, 676743198, 676742378, 676717986, 676770742, 676785136, 676780558, 676763786, 676703530, 676784166, 676742222, 676695328, 676733052,
676742928, 676738892, 676778740, 676778152, 676773406, 676766192, 676753022, 676744444, 676778990, 676714714, 676785324, 676729216, 676770334, 676775326, 676738934, 676793342, 676768502, 676702004, 676792350, 676707052, 676774880, 676707414, 676743554, 676724246, 676791692
